One subsystem of EMBL GEMs Formosa haliotis LMG 28520, a genome-scale metabolic model of Formosa haliotis LMG 28520: 112 reactions and 94 genes.
The model file names no subsystems; reactions are grouped by the subsystem or pathway that their identifiers have in BiGG, VMH, KEGG or MetaCyc, so a group may be only a fragment of its pathway.

1. 4-amino-2-methyl-5-phosphomethylpyrimidine synthetase
   5-amino-1-(5-phospho-D-ribosyl)imidazole + H2O → 4-Amino-2-methyl-5-phosphomethylpyrimidine + 2 Formate + 4 H+  (cytosol)
   Genes: WP_066218130.1

2. Phosphomethylpyrimidine kinase, EC 2.7.4.7
   4-Amino-2-methyl-5-phosphomethylpyrimidine + ATP → 2-Methyl-4-amino-5-hydroxymethylpyrimidine diphosphate + ADP  (cytosol)
   Genes: WP_066218137.1

3. Thiamine-phosphate diphosphorylase, EC 2.5.1.3
   2-Methyl-4-amino-5-hydroxymethylpyrimidine diphosphate + 4-Methyl-5-(2-phosphoethyl)-thiazole + H+ → Diphosphate + Thiamin monophosphate  (cytosol)
   Genes: WP_066218139.1

4. Thiamine-phosphate kinase, EC 2.7.4.16
   ATP + Thiamin monophosphate → ADP + Thiamine diphosphate  (cytosol)
   Genes: WP_066222214.1

5. 2-oxoglutarate decarboxylase, EC 4.1.1.71
   2-Oxoglutarate + H+ + Thiamine diphosphate → CO2 + Succinate semialdehyde-thiamin diphosphate anion  (cytosol)

6. 2-succinyl-6-hydroxy-2,4-cyclohexadiene 1-carboxylate synthase
   Isochorismate + Succinate semialdehyde-thiamin diphosphate anion → 2-Succinyl-6-hydroxy-2,4-cyclohexadiene-1-carboxylate + Pyruvate + Thiamine diphosphate  (cytosol)
   Genes: WP_066217895.1

7. O-succinylbenzoate-CoA synthase, EC 4.2.1.113
   2-Succinyl-6-hydroxy-2,4-cyclohexadiene-1-carboxylate → H2O + O-Succinylbenzoate  (cytosol)

8. O-succinylbenzoate-CoA ligase, EC 6.2.1.26
   ATP + CoA + O-Succinylbenzoate → AMP + Diphosphate + O-Succinylbenzoyl-CoA  (cytosol)

9. Naphthoate synthase, EC 4.1.3.36
   O-Succinylbenzoyl-CoA → CoA + 1,4-Dihydroxy-2-naphthoate  (cytosol)
   Genes: WP_066217901.1

10. 1,4-dihydroxy-2-naphthoate octaprenyltransferase
   1,4-Dihydroxy-2-naphthoate + All-trans-Octaprenyl diphosphate → 2-Demethylmenaquinone 8 + CO2 + H+ + Diphosphate  (cytosol)
   Genes: WP_066217903.1

11. S-adenosylmethione:2-demethylmenaquinone methyltransferase
   2-Demethylmenaquinone 8 + S-Adenosyl-L-methionine → S-Adenosyl-L-homocysteine + H+ + Menaquinone 8  (cytosol)
   Genes: WP_066221334.1

12. L-aspartate oxidase
   L-Aspartate + Menaquinone 8 → H+ + Iminoaspartate + Menaquinol 8  (cytosol)
   Genes: WP_066220714.1

13. Quinolinate synthase, EC 2.5.1.72
   Dihydroxyacetone phosphate + Iminoaspartate → 2 H2O + Phosphate + Quinolinate  (cytosol)
   Genes: WP_083191652.1

14. Nicotinate-nucleotide diphosphorylase (carboxylating), EC 2.4.2.19
   2 H+ + 5-Phospho-alpha-D-ribose 1-diphosphate + Quinolinate → CO2 + Nicotinate D-ribonucleotide + Diphosphate  (cytosol)
   Genes: WP_066217688.1

15. 1,4-dihydroxy-2-naphthoate octaprenyltransferase, EC 2.5.1.74
   1,4-Dihydroxy-2-naphthoate + H+ + All-trans-Octaprenyl diphosphate → 2-Demethylmenaquinol 8 + CO2 + Diphosphate  (cytosol)
   Genes: WP_066217903.1

16. S-adenosylmethione:2-demthylmenaquinole methyltransferase (menaquinone 8), EC 2.1.1.163
   2-Demethylmenaquinol 8 + S-Adenosyl-L-methionine → S-Adenosyl-L-homocysteine + H+ + Menaquinol 8  (cytosol)
   Genes: WP_066219404.1 or WP_066221334.1 or WP_066221389.1

17. 1-deoxy-D-xylulose 5-phosphate synthase, EC 2.2.1.7
   Glyceraldehyde 3-phosphate + H+ + Pyruvate → CO2 + 1-deoxy-D-xylulose 5-phosphate  (cytosol)
   Genes: WP_066223441.1

18. Pyridoxine 5'-phosphate synthase
   1-deoxy-D-xylulose 5-phosphate + NAD+ + O-Phospho-4-hydroxy-L-threonine → CO2 + H+ + 2 H2O + NADH + Pyridoxine 5'-phosphate + Phosphate  (cytosol)
   Genes: WP_066222699.1 or (WP_066222699.1 and WP_066223621.1)

19. Pyridoxine 5'-phosphate oxidase, EC 1.4.3.5
   O2 + Pyridoxine 5'-phosphate → Hydrogen peroxide + Pyridoxal 5'-phosphate  (cytosol)
   Genes: WP_066218457.1 or WP_066218541.1

20. D-alanine transaminase
   D-Alanine + Pyridoxal 5'-phosphate → Pyridoxamine 5'-phosphate + Pyruvate  (cytosol)
   Genes: WP_066225651.1

21. Hypothetical enyme, EC 3.1.3.74
   H2O + Pyridoxamine 5'-phosphate → Phosphate + Pyridoxamine  (cytosol)

22. Pyridoxamine 5'-phosphate oxidase, EC 1.4.3.5
   H2O + O2 + Pyridoxamine 5'-phosphate → Hydrogen peroxide + Ammonium + Pyridoxal 5'-phosphate  (cytosol)
   Genes: WP_066218457.1 or WP_066218541.1

23. Alanine transaminase
   L-Alanine + Pyridoxal 5'-phosphate → Pyridoxamine 5'-phosphate + Pyruvate  (cytosol)
   Genes: WP_066225651.1

24. Thiazole phosphate synthesis
   ATP + Dehydroglycine + 1-deoxy-D-xylulose 5-phosphate + H+ + IscS with bound sulfur + NADPH → 4-Methyl-5-(2-phosphoethyl)-thiazole + AMP + CO2 + 2 H2O + IscS sulfur acceptor protein + NADP+ + Diphosphate  (cytosol)

25. ISC Cysteine desulfuration
   L-Cysteine + IscS sulfur acceptor protein → L-Alanine + IscS with bound sulfur  (cytosol)
   Genes: WP_066217972.1

26. 4-amino-2-methyl-5-phosphomethylpyrimidine synthetase
   5-amino-1-(5-phospho-D-ribosyl)imidazole + H2O + NAD+ → 4-Amino-2-methyl-5-phosphomethylpyrimidine + 2 Formate + 3 H+ + NADH  (cytosol)
   Genes: WP_066218130.1

27. Aspartate 1-decarboxylase, EC 4.1.1.15
   L-Aspartate + H+ → Beta-Alanine + CO2  (cytosol)
   Genes: WP_066222328.1 or WP_066224805.1

28. Pantothenate synthase, EC 6.3.2.1
   Beta-Alanine + ATP + (R)-Pantoate → AMP + H+ + (R)-Pantothenate + Diphosphate  (cytosol)
   Genes: WP_066222331.1

29. Pantothenate kinase, EC 2.7.1.33
   ATP + (R)-Pantothenate → D-4'-Phosphopantothenate + ADP + H+  (cytosol)
   Genes: WP_066220383.1 or WP_066221606.1

30. L-aspartate oxidase
   L-Aspartate + Ubiquinone-8 → H+ + Iminoaspartate + Ubiquinol-8  (cytosol)
   Genes: WP_066220714.1

31. L-aspartate oxidase, EC 1.5.99
   L-Aspartate + Fumarate → H+ + Iminoaspartate + Succinate  (cytosol)
   Genes: WP_066220714.1

32. L-aspartate oxidase, EC 1.4.3.16
   L-Aspartate + O2 → H+ + Hydrogen peroxide + Iminoaspartate  (cytosol)
   Genes: WP_066220714.1

33. Biotin synthase (ala-L producing)
   L-Cysteine + Dethiobiotin → L-Alanine + Biotin + 2 H+  (cytosol)
   Genes: WP_066222398.1

34. Biotin synthase, EC 2.8.1.6
   Dethiobiotin + 2 Sulfur ⇌ Biotin + Hydrogen sulfide  (cytosol)

35. Biotin synthase, EC 2.8.1.6
   S-Adenosyl-L-methionine + Dethiobiotin + Sulfur → Biotin + 5'-Deoxyadenosine + H+ + L-Methionine  (cytosol)
   Genes: WP_066222398.1

36. 5'-deoxyadenosine nuclosidase
   5'-Deoxyadenosine + H2O → 5'-deoxyribose + Adenine  (cytosol)

37. 3,4-Dihydroxy-2-butanone-4-phosphate synthase, EC 4.1.99.12
   D-Ribulose 5-phosphate → 3,4-dihydroxy-2-butanone 4-phosphate + Formate + H+  (cytosol)
   Genes: WP_066220626.1

38. Riboflavin synthase, EC 2.5.1.78
   4-(1-D-Ribitylamino)-5-aminouracil + 3,4-dihydroxy-2-butanone 4-phosphate → 6,7-Dimethyl-8-(1-D-ribityl)lumazine + 2 H2O + Phosphate  (cytosol)
   Genes: WP_066222702.1 or WP_066225644.1 or (WP_066222702.1 and WP_066225644.1)

39. Riboflavin synthase, EC 2.5.1.9
   2 6,7-Dimethyl-8-(1-D-ribityl)lumazine → 4-(1-D-Ribitylamino)-5-aminouracil + Riboflavin  (cytosol)
   Genes: WP_066225644.1 or (WP_066222702.1 and WP_066225644.1)

40. Flavin reductase, EC 1.5.1.41
   H+ + NADPH + Riboflavin → NADP+ + Reduced riboflavin  (cytosol)
   Genes: WP_066224937.1

41. Riboflavin kinase, EC 2.7.1.26
   ATP + Riboflavin → ADP + FMN + H+  (cytosol)
   Genes: WP_066223340.1 or WP_066224368.1

42. FMN adenylyltransferase, EC 2.7.7.2
   ATP + FMN + H+ → FAD + Diphosphate  (cytosol)
   Genes: WP_066223340.1

43. FMN reductase, EC 1.5.1.42
   FMN + H+ + NADH → Reduced FMN + NAD+  (cytosol)
   Genes: WP_066224181.1

44. Erythrose 4-phosphate dehydrogenase, EC 1.2.1.72
   D-Erythrose 4-phosphate + H2O + NAD+ ⇌ 4-Phospho-D-erythronate + 2 H+ + NADH  (cytosol)
   Genes: WP_066218629.1 or WP_066221313.1

45. Erythronate 4-phosphate (4per) dehydrogenase, EC 1.1.1.290
   4-Phospho-D-erythronate + NAD+ ⇌ H+ + NADH + 2-Oxo-3-hydroxy-4-phosphobutanoate  (cytosol)
   Genes: WP_066223327.1

46. O-Phospho-4-hydroxy-L-threonine:2-oxoglutarate aminotransferase, EC 2.6.1.52
   L-Glutamate + 2-Oxo-3-hydroxy-4-phosphobutanoate ⇌ 2-Oxoglutarate + O-Phospho-4-hydroxy-L-threonine  (cytosol)

47. 4-Hydroxy-L-threonine synthase, EC 4.2.3.1
   H2O + O-Phospho-4-hydroxy-L-threonine → 4-Hydroxy-L-threonine + Phosphate  (cytosol)
   Genes: WP_066218547.1

48. 4-Hydroxy-L-threonine kinase, EC 2.7.1
   4-Hydroxy-L-threonine + ATP → ADP + H+ + O-Phospho-4-hydroxy-L-threonine  (cytosol)
   Genes: WP_066218545.1

49. GDP diphosphokinase, EC 2.7.6.5
   ATP + GDP → AMP + H+ + Guanosine 3',5'-bis(diphosphate)  (cytosol)
   Genes: WP_066226214.1

50. Guanosine-3',5'-bis(diphosphate) 3'-diphosphatase, EC 3.1.7.2
   H2O + Guanosine 3',5'-bis(diphosphate) → GDP + Diphosphate  (cytosol)
   Genes: WP_066220630.1

51. Gamma-glutamylcysteine synthetase, EC 6.3.2.2
   ATP + L-Cysteine + L-Glutamate → ADP + Gamma-L-Glutamyl-L-cysteine + H+ + Phosphate  (cytosol)

52. Glutathione synthetase, EC 6.3.2.3
   ATP + Gamma-L-Glutamyl-L-cysteine + Glycine → ADP + Reduced glutathione + H+ + Phosphate  (cytosol)
   Genes: WP_066218408.1

53. Formaldehyde glutathione ligase (spontaneous), EC 4.4.1.22
   Formaldehyde + Reduced glutathione ⇌ Hydroxymethylglutathione  (cytosol)
   Genes: none (spontaneous)

54. Formaldehyde dehydrogenase, EC 1.1.1, 1.1.1.284
   Hydroxymethylglutathione + NAD+ ⇌ S-Formylglutathione + H+ + NADH  (cytosol)
   Genes: WP_066218904.1

55. S-Formylglutathione hydralase, EC 3.1.2.12
   S-Formylglutathione + H2O → Formate + Reduced glutathione + H+  (cytosol)
   Genes: WP_066218907.1 or WP_066219981.1 or WP_066225473.1

56. Glutathione oxidoreductase, EC 1.8.1.7
   Oxidized glutathione + H+ + NADPH ⇌ 2 Reduced glutathione + NADP+  (cytosol)
   Genes: WP_066222650.1

57. Glutathione hydralase (periplasmic), EC 3.4.19, 3.4.19.13
   Reduced glutathione + H2O → Cys-Gly + L-Glutamate  (periplasm)
   Genes: WP_066225626.1

58. GTP cyclohydrolase I, EC 3.5.4.16
   GTP + H2O → 2-Amino-4-hydroxy-6-(erythro-1,2,3-trihydroxypropyl)dihydropteridine triphosphate + Formate + H+  (cytosol)
   Genes: WP_066218594.1 or WP_066224467.1

59. Dihydroneopterin triphosphate pyrophosphatase, EC 3.6.1.67
   2-Amino-4-hydroxy-6-(erythro-1,2,3-trihydroxypropyl)dihydropteridine triphosphate + H2O → Dihydroneopterin monophosphate + H+ + Diphosphate  (cytosol)
   Genes: WP_066219453.1 or WP_066223517.1 or WP_066225572.1

60. Dihydroneopterin monophosphate dephosphorylase, EC 3.6.1.-
   Dihydroneopterin monophosphate + H2O → Dihydroneopterin + Phosphate  (cytosol)
   Genes: WP_066219453.1 or WP_066225572.1

61. Dihydroneopterin aldolase reversible, EC 4.1.2.25
   Dihydroneopterin ⇌ 6-hydroxymethyl dihydropterin + Glycolaldehyde  (cytosol)
   Genes: WP_066219381.1

62. 6-hydroxymethyl-dihydropterin pyrophosphokinase, EC 2.7.6.3
   6-hydroxymethyl dihydropterin + ATP → 6-hydroxymethyl-dihydropterin pyrophosphate + AMP + H+  (cytosol)

63. Dihydropteroate synthase, EC 2.5.1.15
   4-Aminobenzoate + 6-hydroxymethyl-dihydropterin pyrophosphate → Dihydropteroate + Diphosphate  (cytosol)
   Genes: WP_066224521.1

64. Dihydrofolate synthase, EC 6.3.2.17
   ATP + Dihydropteroate + L-Glutamate → ADP + 7,8-Dihydrofolate + H+ + Phosphate  (cytosol)
   Genes: WP_066224342.1 or WP_066224521.1

65. Dihydrofolate reductase, EC 1.5.1.3
   7,8-Dihydrofolate + H+ + NADPH ⇌ NADP+ + 5,6,7,8-Tetrahydrofolate  (cytosol)
   Genes: WP_066223849.1

66. GTP cyclohydrolase II (25drapp), EC 3.5.4.25
   GTP + 3 H2O → 2,5-Diamino-6-(ribosylamino)-4-(3H)-pyrimidinone 5'-phosphate + Formate + 2 H+ + Diphosphate  (cytosol)
   Genes: WP_066220626.1

67. Diaminohydroxyphosphoribosylaminopryrimidine deaminase (25drapp), EC 3.5.4.26
   2,5-Diamino-6-(ribosylamino)-4-(3H)-pyrimidinone 5'-phosphate + H+ + H2O → 5-Amino-6-(5'-phosphoribosylamino)uracil + Ammonium  (cytosol)
   Genes: WP_066225324.1

68. 5-amino-6-(5-phosphoribosylamino)uracil reductase, EC 1.1.1.193
   5-Amino-6-(5'-phosphoribosylamino)uracil + H+ + NADPH → 5-Amino-6-(5'-phosphoribitylamino)uracil + NADP+  (cytosol)
   Genes: WP_066225324.1 or (WP_066222702.1 and WP_066225644.1)

69. Pyrimidine phosphatase, EC 3.1.3.-
   5-Amino-6-(5'-phosphoribitylamino)uracil + H2O → 4-(1-D-Ribitylamino)-5-aminouracil + Phosphate  (cytosol)
   Genes: WP_066222702.1 and WP_066225644.1

70. GTP diphosphokinase, EC 2.7.6.5
   ATP + GTP → AMP + Guanosine 3'-diphosphate 5'-triphosphate + H+  (cytosol)
   Genes: WP_066226214.1

71. Guanosine 3'-diphosphate 5'-triphosphate 3'-diphosphatase, EC 3.1.7.2
   Guanosine 3'-diphosphate 5'-triphosphate + H2O → GTP + Diphosphate  (cytosol)
   Genes: WP_066220630.1

72. Hydroxymethylpyrimidine kinase (ATP), EC 2.7.1.49
   4-Amino-5-hydroxymethyl-2-methylpyrimidine + ATP → 4-Amino-2-methyl-5-phosphomethylpyrimidine + ADP + H+  (cytosol)
   Genes: WP_066218137.1

73. Isochorismate synthase, EC 5.4.4.2
   Chorismate ⇌ Isochorismate  (cytosol)
   Genes: WP_066217893.1

74. Isopentenyl-diphosphate D-isomerase, EC 5.3.3.2
   Isopentenyl diphosphate ⇌ Dimethylallyl diphosphate  (cytosol)
   Genes: WP_066218697.1 or WP_066224703.1

75. Dimethylallyltranstransferase, EC 2.5.1.1
   Dimethylallyl diphosphate + Isopentenyl diphosphate → Geranyl diphosphate + Diphosphate  (cytosol)
   Genes: WP_066223461.1 or WP_066224011.1

76. Geranyltranstransferase, EC 2.5.1.10
   Geranyl diphosphate + Isopentenyl diphosphate → Farnesyl diphosphate + Diphosphate  (cytosol)
   Genes: WP_066223461.1 or WP_066224011.1 or WP_066224066.1

77. Octaprenyl pyrophosphate synthase, EC 2.5.1.90
   Farnesyl diphosphate + 5 Isopentenyl diphosphate → All-trans-Octaprenyl diphosphate + 5 Diphosphate  (cytosol)
   Genes: WP_066224011.1

78. Undecaprenyl diphosphate synthase, EC 2.5.1, 2.5.1.31, 2.5.1.
   Farnesyl diphosphate + 8 Isopentenyl diphosphate → 8 Diphosphate + Undecaprenyl diphosphate  (cytosol)
   Genes: WP_083191696.1

79. 3-methyl-2-oxobutanoate hydroxymethyltransferase, EC 2.1.2.11
   3-Methyl-2-oxobutanoate + H2O + 5,10-Methylenetetrahydrofolate → 2-Dehydropantoate + 5,6,7,8-Tetrahydrofolate  (cytosol)
   Genes: WP_066220553.1

80. 2-dehydropantoate 2-reductase, EC 1.1.1.169
   2-Dehydropantoate + H+ + NADPH → NADP+ + (R)-Pantoate  (cytosol)
   Genes: WP_066223904.1

81. NAD diphosphatase, EC 3.6.1.9
   H2O + NAD+ → AMP + 2 H+ + NMN  (cytosol)
   Genes: WP_066225330.1

82. Nicotinamide-nucleotide adenylyltransferase, EC 2.7.7.18
   ATP + H+ + NMN → NAD+ + Diphosphate  (cytosol)
   Genes: WP_066222462.1

83. NAD kinase, EC 2.7.1.23
   ATP + NAD+ → ADP + H+ + NADP+  (cytosol)
   Genes: WP_066223618.1

84. NAD synthase (nh3), EC 6.3.1.5
   ATP + Deamino-NAD+ + Ammonium → AMP + H+ + NAD+ + Diphosphate  (cytosol)
   Genes: WP_066226117.1

85. Nicotinamidase, EC 3.5.1.19
   H2O + Nicotinamide → Nicotinate + Ammonium  (cytosol)
   Genes: WP_066223009.1

86. Nicotinic acid mononucleotide pyrophosphorylase, EC 6.3.4.21
   ATP + H2O + Nicotinate + 5-Phospho-alpha-D-ribose 1-diphosphate → ADP + Nicotinate D-ribonucleotide + Phosphate + Diphosphate  (cytosol)
   Genes: WP_066223006.1

87. Phosphopantothenoylcysteine decarboxylase, EC 4.1.1.36
   N-((R)-4-Phosphopantothenoyl)-L-cysteine + H+ → CO2 + Pantetheine 4'-phosphate  (cytosol)
   Genes: WP_066225350.1

88. Pantetheine-phosphate adenylyltransferase, EC 2.7.7.3
   ATP + H+ + Pantetheine 4'-phosphate → Dephospho-CoA + Diphosphate  (cytosol)
   Genes: WP_066221055.1

89. Dephospho-CoA kinase, EC 2.7.1.24
   ATP + Dephospho-CoA → ADP + CoA + H+  (cytosol)
   Genes: WP_066225360.1

90. Pyridoxal kinase, EC 2.7.1.35
   ATP + Pyridoxal → ADP + H+ + Pyridoxal 5'-phosphate  (cytosol)

91. Ribosylnicotinamide kinase, EC 2.7.1.22
   ATP + N Ribosylnicotinamide C11H15N2O5 → ADP + H+ + NMN  (cytosol)
   Genes: WP_066223439.1

92. Tyrosine lyase, EC 4.1.99.19
   S-Adenosyl-L-methionine + NADPH + L-Tyrosine → P-Cresol + 5'-Deoxyadenosine + Dehydroglycine + H+ + L-Methionine + NADP+  (cytosol)
   Genes: WP_066218143.1

93. Biotin synthase
   [2Fe-2S] iron-sulfur cluster + S-Adenosyl-L-methionine + Dethiobiotin → [2Fe-1S] desulfurated iron-sulfur cluster + Biotin + 5'-Deoxyadenosine + H+ + L-Methionine  (cytosol)
   Genes: WP_066222398.1

94. SUF [2Fe-2S] regeneration
   [2Fe-1S] desulfurated iron-sulfur cluster + ATP + H2O + SufBCD scaffold complex + SufSE with bound sulfur → ADP + 5 H+ + Phosphate + SufBCD with bound [2Fe-2S] cluster + SufSE sulfur acceptor complex  (cytosol)

95. SUF [2Fe-2S] Transfer
   4 H+ + SufBCD with bound [2Fe-2S] cluster → [2Fe-2S] iron-sulfur cluster + SufBCD scaffold complex  (cytosol)

96. SUF Cysteine desulfuration
   L-Cysteine + SufSE sulfur acceptor complex → L-Alanine + SufSE with bound sulfur  (cytosol)
   Genes: WP_066222228.1 and WP_066222234.1

97. Coproporphyrinogen oxidase (O2 required), EC 1.3.3.3
   Coproporphyrinogen III + 2 H+ + O2 → 2 CO2 + 2 H2O + Protoporphyrinogen IX  (cytosol)
   Genes: WP_066221860.1 or WP_066226026.1

98. Protoporphyrinogen oxidase (aerobic), EC 1.3.3.4
   1.5 O2 + Protoporphyrinogen IX → 3 H2O + Protoporphyrin  (cytosol)
   Genes: WP_066223186.1 or WP_066225326.1

99. Ferrochelatase, EC 4.99.1.1
   Fe2+ + Protoporphyrin → 2 H+ + Protoheme  (cytosol)
   Genes: WP_066223182.1

100. Oxygen Independent coproporphyrinogen-III oxidase, EC 1.3.99.22
   2 S-Adenosyl-L-methionine + Coproporphyrinogen III → 2 CO2 + 2 5'-Deoxyadenosine + 2 L-Methionine + Protoporphyrinogen IX  (cytosol)
   Genes: WP_066224179.1

101. Iron-sulfur cluster damage (peroxide, spontaneous)
   2 [4Fe-4S] iron-sulfur cluster + 2 H+ + Hydrogen peroxide → 2 [3Fe-4S] damaged iron-sulfur cluster + 2 Fe3+ + 2 H2O  (cytosol)
   Genes: none (spontaneous)

102. Iron-sulfur cluster repair
   [3Fe-4S] damaged iron-sulfur cluster + Fe2+ → [4Fe-4S] iron-sulfur cluster  (cytosol)
   Genes: WP_066220405.1

103. Glutamate-1-semialdehyde aminotransferase, EC 5.4.3.8
   L-Glutamate 1-semialdehyde ⇌ 5-Amino-4-oxopentanoate  (cytosol)
   Genes: WP_066224264.1

104. Porphobilinogen synthase, EC 4.2.1.24
   2 5-Amino-4-oxopentanoate → H+ + 2 H2O + Porphobilinogen  (cytosol)

105. Hydroxymethylbilane synthase, EC 4.3.1.8
   H2O + 4 Porphobilinogen → Hydroxymethylbilane + 4 Ammonium  (cytosol)
   Genes: WP_066223174.1

106. Uroporphyrinogen-III synthase, EC 4.2.1.75
   Hydroxymethylbilane → H2O + Uroporphyrinogen III  (cytosol)
   Genes: WP_066223940.1 or WP_083191684.1

107. Uroporphyrinogen methyltransferase, EC 2.1.1.107
   2 S-Adenosyl-L-methionine + Uroporphyrinogen III → 2 S-Adenosyl-L-homocysteine + Dihydrosirohydrochlorin + H+  (cytosol)
   Genes: WP_066223940.1 or WP_066225905.1

108. Sirohydrochlorin dehydrogenase (NAD), EC 1.3.1.76
   Dihydrosirohydrochlorin + NAD+ → H+ + NADH + Sirohydrochlorin  (cytosol)
   Genes: WP_066223940.1 or WP_066225905.1

109. Sirohydrochlorin ferrochelatase, EC 4.99.1.4
   Fe2+ + Sirohydrochlorin → 3 H+ + Siroheme  (cytosol)
   Genes: WP_066223940.1 or WP_066225905.1

110. Uroporphyrinogen decarboxylase (uroporphyrinogen III), EC 4.1.1.37
   4 H+ + Uroporphyrinogen III → 4 CO2 + Coproporphyrinogen III  (cytosol)
   Genes: WP_066223169.1

111. Glutamyl-tRNA reductase, EC 1.2.1.70
   L-Glutamyl-tRNA(Glu) + H+ + NADPH → L-Glutamate 1-semialdehyde + NADP+ + TRNA (Glu)  (cytosol)
   Genes: WP_066223176.1

112. Glutamyl-tRNA synthetase, EC 6.1.1.24
   ATP + L-Glutamate + TRNA (Glu) → AMP + L-Glutamyl-tRNA(Glu) + Diphosphate  (cytosol)
   Genes: WP_066223061.1

Subsystem: Cofactor and Prosthetic Group Biosynthesis